Pathway: alpha-Linolenic acid metabolism - Myotis yumanensis (Yuma myotis)
KEGG pathway myum00592
Organism: Myotis yumanensis (Yuma myotis) (Eukaryotes > Animals > Mammals > Chiroptera)
Projected from a reference pathway through KEGG orthologs, so not all of it need apply to this organism.
Class: Metabolism > Lipid metabolism

[Reactions]
  OPC8-CoA => trans-2-Enoyl-OPC8-CoA. OPC8-CoA + FAD <=> trans-2-Enoyl-OPC8-CoA + FADH2 (R07888, EC 1.3.3.6). Catalysed by acyl-CoA oxidase: ACOX1 (138994635), ACOX3 (138998018).
  3-Oxo-OPC8-CoA => OPC6-CoA. OPC6-CoA + Acetyl-CoA <=> CoA + 3-Oxo-OPC8-CoA (R07891, EC 2.3.1.16). Catalysed by acetyl-CoA acyltransferase 1: ACAA1 (138992713).
  OPC6-CoA => trans-2-Enoyl-OPC6-CoA. OPC6-CoA + FAD <=> trans-2-Enoyl-OPC6-CoA + FADH2 (R07892, EC 1.3.3.6). Catalysed by acyl-CoA oxidase: ACOX1, ACOX3.
  3-Oxo-OPC6-CoA => OPC4-CoA. OPC4-CoA + Acetyl-CoA <=> CoA + 3-Oxo-OPC6-CoA (R07895, EC 2.3.1.16). Catalysed by acetyl-CoA acyltransferase 1: ACAA1.
  OPC4-CoA => trans-2-Enoyl-OPC4-CoA. OPC4-CoA + FAD <=> trans-2-Enoyl-OPC4-CoA + FADH2 (R07896, EC 1.3.3.6). Catalysed by acyl-CoA oxidase: ACOX1, ACOX3.
  3-Oxo-OPC4-CoA => (+)-7-Isojasmonic acid CoA. (+)-7-Isojasmonic acid CoA + Acetyl-CoA <=> CoA + 3-Oxo-OPC4-CoA (R07899, EC 2.3.1.16). Catalysed by acetyl-CoA acyltransferase 1: ACAA1.
  (9Z,12Z,15Z)-Octadecatrienoic acid => Stearidonic acid. (9Z,12Z,15Z)-Octadecatrienoic acid + Reduced acceptor + Oxygen <=> Stearidonic acid + Acceptor + 2 H2O (R07861, EC 1.14.19.-). Catalysed by acyl-CoA 6-desaturase (Delta-6 desaturase): FADS2 (139018609).
  Phosphatidylcholine => (9Z,12Z,15Z)-Octadecatrienoic acid. Phosphatidylcholine + H2O <=> 1-Acyl-sn-glycero-3-phosphocholine + (9Z,12Z,15Z)-Octadecatrienoic acid (R07859, EC 3.1.1.4). Catalysed by secretory phospholipase A2: PLA2G12A (138992165), PLA2G3 (138997794), PLA2G1B (138997919), 139001643, PLA2G2E (139001644), 139001645, 139001646, PLA2G5 (139001647), PLA2G2D (139001649), PLA2G2F (139001650), 139002945, PLA2G2C (139002947), 139009469, PLA2G12B (139022014); phospholipase B1, membrane-associated: PLB1 (139019787); cytosolic phospholipase A2: PLA2G4A (138995710), PLA2G4D (139003269), PLA2G4E (139003274), PLA2G4B (139004113), PLA2G4F (139016508); calcium-independent phospholipase A2: PLA2G6 (139007554); HRAS-like suppressor 3: 139017800, 139017801, 139018668, 139018670.
  Phosphatidylcholine => (9Z,12Z,15Z)-Octadecatrienoic acid. Phosphatidylcholine + H2O <=> 2-Acyl-sn-glycero-3-phosphocholine + (9Z,12Z,15Z)-Octadecatrienoic acid (R07860, EC 3.1.1.32). Catalysed by HRAS-like suppressor 3: 139017800, 139017801, 139018668, 139018670.
